Glycosphingolipid biosynthesis - ganglio series in Trichoplax adhaerens
Subsystem of Path2Models BMID000000141392, a genome-scale metabolic model of Trichoplax adhaerens. It holds 2 reactions and 3 genes.
The model assigns no subsystems; reactions are grouped by the KEGG pathway of their KEGG reaction, so a group may be only a fragment of its pathway. Arrows are two-way because the pipeline did not curate directions.

1. N-Acetyl-D-galactosaminyl-(N-acetylneuraminyl)-D-galactosyl-D- glucosylceramide N-acetylhexosaminohydrolase (MNXR59672_i), EC 3.2.1.52
   H2O + beta-D-GalNAc-(1->4)-[alpha-Neu5Ac-(2->3)]-beta-D-Gal-(1->4)-beta-D-Glc-(1<->1')-Cer ⇌ N-acetyl-D-galactosamine + alpha-N-acetylneuraminyl-(2->3)-alpha-D-galactosyl-(1->4)-beta-D-glucosyl-(1<->1)-ceramide  (intracellular)
   Genes: TRIADDRAFT_30868 or TRIADDRAFT_36582 or TRIADDRAFT_60782
   KEGG R04586, R06004

2. (N-Acetylneuraminyl)-galactosylglucosylceramide N-acetylgalactosaminyltransferase (MNXR56880_i), EC 2.4.1.165, 2.4.1.92
   H(+) + UDP + beta-D-GalNAc-(1->4)-[alpha-Neu5Ac-(2->3)]-beta-D-Gal-(1->4)-beta-D-Glc-(1<->1')-Cer ⇌ UDP-N-acetyl-alpha-D-galactosamine + alpha-N-acetylneuraminyl-(2->3)-alpha-D-galactosyl-(1->4)-beta-D-glucosyl-(1<->1)-ceramide  (intracellular)
   Genes: TRIADDRAFT_30868 or TRIADDRAFT_36582 or TRIADDRAFT_60782
   KEGG R04584, R04615

Genes: TRIADDRAFT_30868, TRIADDRAFT_36582, TRIADDRAFT_60782